# Toluene degradation - Arcobacter cloacae
KEGG pathway aclo00623
Organism: Arcobacter cloacae (Prokaryotes > Bacteria > Campylobacterota > Arcobacter)
Genes are placed on KEGG's reference pathway by orthology. The organism may not use every step.
Class: Metabolism > Xenobiotics biodegradation and metabolism

Reactions
- Toluene => o-Cresol. Toluene + Oxygen + NADH + H+ <=> o-Cresol + NAD+ + H2O (R03560, EC 1.14.13.243). Catalysed by phenol/toluene 2-monooxygenase (NADH) P3/A3: dmpN (ACLO_a0152); phenol/toluene 2-monooxygenase (NADH) P1/A1: dmpL (ACLO_a0154); phenol/toluene 2-monooxygenase (NADH) P2/A2: dmpM (ACLO_a0153); phenol/toluene 2-monooxygenase (NADH) P4/A4: dmpO (ACLO_a0151); phenol/toluene 2-monooxygenase (NADH) P5/A5: dmpP (ACLO_a0150); phenol/toluene 2-monooxygenase (NADH) P0/A0: dmpK (ACLO_a0155).
- o-Cresol => 2,3-Dihydroxytoluene. o-Cresol + Oxygen + NADH + H+ <=> 2,3-Dihydroxytoluene + NAD+ + H2O (R03608, EC 1.14.13.243). Catalysed by phenol/toluene 2-monooxygenase (NADH) P3/A3: dmpN; phenol/toluene 2-monooxygenase (NADH) P1/A1: dmpL; phenol/toluene 2-monooxygenase (NADH) P2/A2: dmpM; phenol/toluene 2-monooxygenase (NADH) P4/A4: dmpO; phenol/toluene 2-monooxygenase (NADH) P5/A5: dmpP; phenol/toluene 2-monooxygenase (NADH) P0/A0: dmpK.
